Organism: Caedimonas varicaedens. Proteins placed by automatic annotation (unreviewed entries).

Member: 3-hydroxyacyl-CoA dehydrogenase (EC 1.1.1.35). Genes: fadN (Cva_00877, A0A0K8MED1)
  a (3S)-3-hydroxyacyl-CoA + NAD(+) = a 3-oxoacyl-CoA + NADH + H(+) [RHEA:22432]

Pathway: fatty acid beta-oxidation (lipid metabolism) in Caedimonas varicaedens.
